Pathway: Lysine biosynthesis - Phenylobacterium sp. NIBR 498073
KEGG pathway phey00300
Organism: Phenylobacterium sp. NIBR 498073 (Prokaryotes > Bacteria > Alphaproteobacteria > Phenylobacterium)
The steps and any description are KEGG's general ones. This genome's genes are matched to them by orthology.
Only part of this genome's gene assignments is listed here.
Class: Metabolism > Amino acid metabolism

[Lysine biosynthesis, succinyl-DAP pathway, aspartate => lysine (module M00016, complete in this genome)]
Step 1: L-Aspartate => 4-Phospho-L-aspartate. Reaction R00480.
Step 2: 4-Phospho-L-aspartate => L-Aspartate 4-semialdehyde. L-Aspartate 4-semialdehyde + Orthophosphate + NADP+ <=> 4-Phospho-L-aspartate + NADPH + H+ (R02291, EC 1.2.1.11). Catalysed by aspartate-semialdehyde dehydrogenase: O4N75_01390, O4N75_02185.
Step 3: L-Aspartate 4-semialdehyde => (2S,4S)-4-Hydroxy-2,3,4,5-tetrahydrodipicolinate. L-Aspartate 4-semialdehyde + Pyruvate <=> (2S,4S)-4-Hydroxy-2,3,4,5-tetrahydrodipicolinate + H2O (R10147, EC 4.3.3.7). Catalysed by 4-hydroxy-tetrahydrodipicolinate synthase: dapA (O4N75_13810).
Step 4: (2S,4S)-4-Hydroxy-2,3,4,5-tetrahydrodipicolinate => 2,3,4,5-Tetrahydrodipicolinate. 2,3,4,5-Tetrahydrodipicolinate + NAD+ + H2O <=> (2S,4S)-4-Hydroxy-2,3,4,5-tetrahydrodipicolinate + NADH + H+ (R04198, EC 1.17.1.8). Catalysed by 4-hydroxy-tetrahydrodipicolinate reductase: dapB (O4N75_00915). Alternatively: 2,3,4,5-Tetrahydrodipicolinate + NADP+ + H2O <=> (2S,4S)-4-Hydroxy-2,3,4,5-tetrahydrodipicolinate + NADPH + H+ (R04199, EC 1.17.1.8). Catalysed by 4-hydroxy-tetrahydrodipicolinate reductase: dapB.
Step 5: 2,3,4,5-Tetrahydrodipicolinate => N-Succinyl-2-L-amino-6-oxoheptanedioate. Succinyl-CoA + 2,3,4,5-Tetrahydrodipicolinate + H2O <=> CoA + N-Succinyl-2-L-amino-6-oxoheptanedioate (R04365, EC 2.3.1.117). Catalysed by 2,3,4,5-tetrahydropyridine-2,6-dicarboxylate N-succinyltransferase: dapD (O4N75_03530).
Step 6: N-Succinyl-2-L-amino-6-oxoheptanedioate <=> N-Succinyl-LL-2,6-diaminoheptanedioate. Reaction R04475.
Step 7: N-Succinyl-LL-2,6-diaminoheptanedioate => LL-2,6-Diaminoheptanedioate. N-Succinyl-LL-2,6-diaminoheptanedioate + H2O <=> Succinate + LL-2,6-Diaminoheptanedioate (R02734, EC 3.5.1.18). Catalysed by succinyl-diaminopimelate desuccinylase: dapE (O4N75_03515).
Step 8: LL-2,6-Diaminoheptanedioate <=> meso-2,6-Diaminoheptanedioate (R02735, EC 5.1.1.7). Catalysed by diaminopimelate epimerase: dapF (O4N75_21080).
Step 9: meso-2,6-Diaminoheptanedioate => L-Lysine. meso-2,6-Diaminoheptanedioate <=> L-Lysine + CO2 (R00451, EC 4.1.1.20). Catalysed by diaminopimelate decarboxylase: lysA (O4N75_18385).

[Further reactions]
UDP-N-acetylmuramoyl-L-alanyl-gamma-D-glutamyl-meso-2,6-diaminopimelate => UDP-N-acetylmuramoyl-L-alanyl-D-glutamyl-6-carboxy-L-lysyl-D-alanyl-D-alanine. ATP + UDP-N-acetylmuramoyl-L-alanyl-gamma-D-glutamyl-meso-2,6-diaminopimelate + D-Alanyl-D-alanine <=> ADP + Orthophosphate + UDP-N-acetylmuramoyl-L-alanyl-D-glutamyl-6-carboxy-L-lysyl-D-alanyl-D-alanine (R04617, EC 6.3.2.10). Catalysed by UDP-N-acetylmuramoyl-tripeptide--D-alanyl-D-alanine ligase: murF (O4N75_09210).

[Modules complete in this genome]
Lysine biosynthesis, succinyl-DAP pathway, aspartate => lysine (M00016)
